# MYSM1
Organism: Homo sapiens
Evidence: text mining, prediction, high-throughput screens or automatic expansion of pathway diagrams; not curated as such by hand
Identifier: Q5VVJ2
Protein name: Deubiquitinase MYSM1

Text-mined or predicted regulation:
1. GFI1 (Zinc finger protein Gfi-1) induces transcription of MYSM1 [ExTRI; PMID 24014243]
2. RUNX1 (Runt-related transcription factor 1) induces transcription of MYSM1 [ExTRI; PMID 24014243]
3. Transcription factors without a cited paper, each regulates transcription of MYSM1: CTCF, E2F1, ETS1, FOXA1, GATA2, GATA3, TFAP2C [PAZAR, DoRothEA confidence D]